L-lysine biosynthesis via AAA pathway in Sistotremastrum suecicum HHB10207 ss-3

Class: Amino-acid biosynthesis. Proteins placed by automatic annotation (unreviewed entries).

Sub-pathway: L-alpha-aminoadipate from 2-oxoglutarate
Step 1 of 5: homocitrate synthase (EC 2.3.3.14). Genes: SISSUDRAFT_980514 (A0A166GZ83)
  acetyl-CoA + 2-oxoglutarate + H2O = (2R)-homocitrate + CoA + H(+) [RHEA:12929]
Step 3 of 5: homoaconitate hydratase (EC 4.2.1.36). Genes: SISSUDRAFT_1058757 (A0A166GYD7)
  (2R,3S)-homoisocitrate = cis-homoaconitate + H2O [RHEA:15485]

Sub-pathway: L-lysine from L-alpha-aminoadipate (fungal route)
Step 1 of 3: L-2-aminoadipate reductase (EC 1.2.1.95); L-aminoadipate-semialdehyde dehydrogenase (EC 1.2.1.31). Genes: SISSUDRAFT_1065613 (A0A165Z9G4)
  (S)-2-amino-6-oxohexanoate + AMP + diphosphate + NADP(+) = L-2-aminoadipate + NADPH + ATP + H(+) [RHEA:46936]
  (S)-2-amino-6-oxohexanoate + NADP(+) + H2O = L-2-aminoadipate + NADPH + 2 H(+) [RHEA:12304]
  (S)-2-amino-6-oxohexanoate + NAD(+) + H2O = L-2-aminoadipate + NADH + 2 H(+) [RHEA:12308]
Step 3 of 3: saccharopine dehydrogenase (NAD(+), L-lysine-forming) (EC 1.5.1.7). Genes: SISSUDRAFT_1039122 (A0A166JC48)
  L-saccharopine + NAD(+) + H2O = L-lysine + 2-oxoglutarate + NADH + H(+) [RHEA:12440]
